Selenocysteinyl-tRNA(Sec) biosynthesis in Myxococcus stipitatus DSM 14675

Class: Aminoacyl-tRNA biosynthesis. Proteins placed by automatic annotation (unreviewed entries).

Sub-pathway: L-seryl-tRNA(Sec) from L-serine and tRNA(Sec)
Step 1 of 1: serine--tRNA ligase (EC 6.1.1.11). Genes: serS (MYSTI_02231, L7U616)
  tRNA(Ser) + L-serine + ATP = L-seryl-tRNA(Ser) + AMP + diphosphate + H(+) [RHEA:12292]
  tRNA(Sec) + L-serine + ATP = L-seryl-tRNA(Sec) + AMP + diphosphate + H(+) [RHEA:42580]

Sub-pathway: selenocysteinyl-tRNA(Sec) from L-seryl-tRNA(Sec) (bacterial route)
Step 1 of 1: L-seryl-tRNA(Sec) selenium transferase (EC 2.9.1.1). Genes: selA (MYSTI_04587, L7UHE2)
  L-seryl-tRNA(Sec) + selenophosphate + H(+) = L-selenocysteinyl-tRNA(Sec) + phosphate [RHEA:22728]
